Flp/Tad pili in Cyclobacterium marinum DSM 745

Genome GCF_000222485.1 (Bacteroidota); 1 of 12 orthologous groups present.

- TadD, Flp/Tad pilus assembly pilotin TadD, contains TPR repeats (COG5010): CYCMA_RS04990 (WP_014019084.1, 1035 aa), CYCMA_RS21470 (WP_244874468.1, 252 aa), CYCMA_RS23495 (WP_014022720.1, 292 aa)
Not found in this genome: CpaA (COG4960), CpaB (COG3745), CpaC (COG4964), CpaE (COG4963), CpaF (COG4962), Flp (COG3847), RcpB (COG6008), TadB (COG4965), TadC (COG2064), TadE (COG4961), TadF (COG6007)
